Carbohydrate-active enzymes of one genome, by CAZy family (locus or protein name [GenBank protein]).
Glycoside Hydrolases (GH) in 36 proteins; GlycosylTransferases (GT) in 30 proteins; Carbohydrate Esterases (CE) in 3 proteins; Auxiliary Activitys (AA) in 1 proteins; Carbohydrate-Binding Modules (CBM) in 8 proteins

GH1 (6): D8K17_005890 [QNT21409.1]; D8K17_005740 [QNT21381.1]; D8K17_003935 [QNT21051.1]; D8K17_002445 [QNT20781.1]; D8K17_001235 [QNT20564.1]; D8K17_008400 (AscB) [QNT19617.1]
GH2 (1): D8K17_010775 [QNT21562.1]
GH3 (1): D8K17_002910 [QNT20867.1]
GH13 (5): D8K17_008450 [QNT21546.1]; D8K17_005725 [QNT21379.1]; D8K17_008435 [QNT19624.1]; D8K17_006665 [QNT19309.1]; D8K17_008440 [QNT19625.1]
GH18+CBM5 (1): D8K17_010615 [QNT20010.1]
GH20 (1): D8K17_005720 [QNT21378.1]
GH23 (1): D8K17_010030 [QNT19918.1]
GH25 (1): D8K17_007255 [QNT19407.1]
GH25+CBM50+CBM50 (1): D8K17_005165 [QNT21280.1]
GH31 (2): D8K17_003460 (fragment) [QNT21512.1]; D8K17_003465 (fragment) [QNT20959.1]
GH43+CBM91 (1): D8K17_005665 [QNT21370.1]
GH65 (2): D8K17_002510 [QNT20793.1]; D8K17_008430 [QNT19623.1]
GH73 (2): D8K17_003235 [QNT20916.1]; D8K17_006095 [QNT21445.1]
GH73+CBM50+CBM50+CBM50 (1): D8K17_001710 [QNT20648.1]
GH77 (1): D8K17_009535 [QNT19834.1]
GH92 (1): D8K17_005685 [QNT21373.1]
GH125 (1): D8K17_005695 [QNT21527.1]
GH170 (3): D8K17_007305 [QNT19416.1]; D8K17_007405 [QNT19430.1]; D8K17_001215 [QNT20560.1]
GHnc (1): D8K17_002790 [QNT20847.1]
GT2 (11): D8K17_013620 [QNT21725.1]; D8K17_004850 [QNT21221.1]; D8K17_004430 [QNT21145.1]; D8K17_005900 [QNT21411.1]; D8K17_004215 [QNT21104.1]; D8K17_001355 [QNT20587.1]; D8K17_001395 [QNT20595.1]; D8K17_000615 [QNT20450.1]; D8K17_006590 [QNT19294.1]; D8K17_001380 [QNT20592.1]; D8K17_001425 [QNT20601.1]
GT4 (9): D8K17_005910 (Asp1) [QNT21412.1]; D8K17_004450 (fragment) [QNT21149.1]; D8K17_004445 [QNT21148.1]; D8K17_013615 [QNT21724.1]; D8K17_005915 (Asp1) [QNT21413.1]; D8K17_001350 [QNT20586.1]; D8K17_011790 [QNT20229.1]; D8K17_011795 [QNT20230.1]; D8K17_001415 [QNT20599.1]
GT5 (1): D8K17_009520 (GlgA) [QNT19831.1]
GT26 (1): D8K17_013610 [QNT21723.1]
GT28 (1): D8K17_005230 (MurG) [QNT21292.1]
GT35 (1): D8K17_009515 [QNT19830.1]
GT51 (3): D8K17_003125 [QNT21508.1]; D8K17_002290 [QNT20752.1]; D8K17_011405 [QNT20158.1]
GT119 (3): D8K17_009675 [QNT19859.1]; D8K17_004260 [QNT21113.1]; D8K17_004310 [QNT21122.1]
CE4 (2): D8K17_001770 [QNT20658.1]; D8K17_009610 [QNT19848.1]
CE9 (1): D8K17_006235 (NagA) [QNT21470.1]
AA10 (1): D8K17_010620 [QNT20011.1]
CBM34+GH13 (2): D8K17_009510 [QNT19829.1]; D8K17_008455 [QNT19627.1]
CBM48+GH13 (1): D8K17_000830 [QNT20489.1]
CBM50 (1): D8K17_004415 [QNT21142.1]

Together, these records describe Lactococcus lactis subsp. lactis bv. diacetylactis S50.